External stimuli response > pathogen > defense mechanisms > pathogen polygalacturonase inhibitor (PGIP)
Populus trichocarpa, MapMan bin assignment (PLAZA 5.0)

Identifier: 26.9.3.4
Parent bin: External stimuli response > pathogen > defense mechanisms

Genes assigned to this bin (4):
- LOC7483989 (polygalacturonase inhibitor)
- LOC7468950 (polygalacturonase inhibitor)
- LOC18099869 (polygalacturonase inhibitor)
- Potri.006G058500
